Organism: Helicobacter equorum. Proteins placed by automatic annotation (unreviewed entries).

Member: cytochrome-c oxidase (EC 7.1.1.9). Genes: ccoN (CQA54_07805, A0A3D8IMH9)
  4 Fe(II)-[cytochrome c] + O2 + 8 H(+)(in) = 4 Fe(III)-[cytochrome c] + 2 H2O + 4 H(+)(out) [RHEA:11436]
Other members. Genes: ccoP (CQA54_07790, A0A3D8ILV6)

Pathway: oxidative phosphorylation (energy metabolism) in Helicobacter equorum.
